Organism: Corynebacterium vitaeruminis DSM 20294. Proteins placed by automatic annotation (unreviewed entries).

Sub-pathway: 2-amino-4-hydroxy-6-hydroxymethyl-7,8-dihydropteridine diphosphate from 7,8-dihydroneopterin triphosphate
Step 3 of 4: dihydroneopterin aldolase (EC 4.1.2.25); 7,8-dihydroneopterin oxygenase (EC 1.13.11.81). Genes: B843_11205 (W5Y3Y1)
  7,8-dihydroneopterin = 6-hydroxymethyl-7,8-dihydropterin + glycolaldehyde [RHEA:10540]
  7,8-dihydroneopterin + O2 = 7,8-dihydroxanthopterin + glycolaldehyde + formate + H(+) [RHEA:45332]
Step 4 of 4: 2-amino-4-hydroxy-6-hydroxymethyldihydropteridine diphosphokinase (EC 2.7.6.3). Genes: B843_11200 (W5YAQ3)
  6-hydroxymethyl-7,8-dihydropterin + ATP = (7,8-dihydropterin-6-yl)methyl diphosphate + AMP + H(+) [RHEA:11412]

Sub-pathway: 7,8-dihydrofolate from 2-amino-4-hydroxy-6-hydroxymethyl-7,8-dihydropteridine diphosphate and 4-aminobenzoate
Step 1 of 2: dihydropteroate synthase (EC 2.5.1.15). Genes: B843_11210 (W5Y427)
  (7,8-dihydropterin-6-yl)methyl diphosphate + 4-aminobenzoate = 7,8-dihydropteroate + diphosphate [RHEA:19949]

Not placed at a step:
Other members. Genes: B843_05330 (W5XZP7), B843_04345 (W5Y6W6)

Pathway: tetrahydrofolate biosynthesis (cofactor biosynthesis) in Corynebacterium vitaeruminis DSM 20294.
